Organism: Litoreibacter albidus. Proteins placed by automatic annotation (unreviewed entries).

Sub-pathway: pyridoxal 5'-phosphate from pyridoxine 5'-phosphate
Step 1 of 1: pyridoxal 5'-phosphate synthase (EC 1.4.3.5). Genes: pdxH (SAMN04488001_1116, A0A1H2TBH3)
  pyridoxine 5'-phosphate + O2 = pyridoxal 5'-phosphate + H2O2 [RHEA:15149]
  pyridoxamine 5'-phosphate + O2 + H2O = pyridoxal 5'-phosphate + H2O2 + NH4(+) [RHEA:15817]

Pathway: pyridoxal 5'-phosphate salvage (cofactor metabolism) in Litoreibacter albidus.
